XMP biosynthesis via de novo pathway in Faecalibacter rhinopitheci

Class: Purine metabolism. Proteins placed by automatic annotation (unreviewed entries).

Sub-pathway: XMP from IMP
Step 1 of 1: IMP dehydrogenase (EC 1.1.1.205). Genes: guaB (IM532_03705, A0A8J7FW25)
  IMP + NAD(+) + H2O = XMP + NADH + H(+) [RHEA:11708]
